A KEGG organism pathway
Organism: Plesiomonas shigelloides (Prokaryotes > Bacteria > Enterobacteria > Plesiomonas)
Derived from the reference map by orthology, which does not show that the pathway is active here.
Only part of this genome's gene assignments is listed here.

## Reactions
di-trans,poly-cis-Undecaprenyl diphosphate => di-trans,poly-cis-Undecaprenyl phosphate. di-trans,poly-cis-Undecaprenyl diphosphate + H2O <=> di-trans,poly-cis-Undecaprenyl phosphate + Orthophosphate (R05627, EC 3.6.1.27). Catalysed by undecaprenyl-diphosphatase: uppP (SAMEA2665130_0458); undecaprenyl-diphosphatase: ybjG (SAMEA2665130_1671), SAMEA2665130_2652.
UDP-N-acetyl-D-glucosamine + di-trans,poly-cis-Undecaprenyl phosphate => N-Acetyl-alpha-D-glucosaminyl-diphospho-ditrans,octacis-undecaprenol. UDP-N-acetyl-D-glucosamine + di-trans,poly-cis-Undecaprenyl phosphate <=> N-Acetyl-alpha-D-glucosaminyl-diphospho-ditrans,octacis-undecaprenol + UMP (R12859, EC 2.7.8.33). Catalysed by UDP-GlcNAc:undecaprenyl-phosphate/decaprenyl-phosphate GlcNAc-1-phosphate transferase: wecA (SAMEA2665130_3015).
UDP-N-acetyl-alpha-D-glucosamine => UDP-2-acetamido-4-dehydro-2,6-dideoxyglucose. UDP-N-acetyl-alpha-D-glucosamine <=> UDP-2-acetamido-4-dehydro-2,6-dideoxyglucose + H2O (R10266, EC 4.2.1.135). Catalysed by UDP-N-acetylglucosamine 4,6-dehydratase: capD_1 (SAMEA2665130_0118).

Name of this pathway: Teichoic acid biosynthesis - Plesiomonas shigelloides
KEGG pathway pshi00552
Class: Metabolism > Glycan biosynthesis and metabolism

Teichoic acids (TAs) are a class of cell surface glycopolymers found in the cell wall of Gram-positive bacteria. They are anionic polymers consisting of glycerol phosphate (GroP) or ribitol phosphate (RboP) repeat units linked by phosphodiester bonds. There are two types of teichoic acids: wall teichoic acid (WTA), which is attached to peptidoglycan by a disaccharide linkage unit, and lipoteichoic acid (LTA), which is attached to the plasma membrane by the Glc-DAG anchor. The repat units of both WTA and LTA may further be modified by glycosyl residues and/or D-alanine esters, generating structural variations.
